One subsystem of 679663.3 (emmamglass/ProbioticsAndWomensHealth), a genome-scale metabolic model of Corynebacterium canis: 33 reactions and 17 genes.
The model file names no subsystems; reactions are grouped by the subsystem or pathway that their identifiers have in BiGG, VMH, KEGG or MetaCyc, so a group may be only a fragment of its pathway.
Identifiers like cef:CE0913 are KEGG genes, often of other species, which seem to stand in for this genome's matching genes.

1. 3-Oxo-Dodecanoyl-[Acyl-Carrier Protein] Reductase, EC 1.1.1.100, 2.3.1.85, 2.3.1.86
   NADP + D-3-Hydroxydodecanoyl-[acp] ⇌ NADPH + 3-oxododecanoyl-acp  (cytosol)
   Genes: cef:CE0913 or scc:Spico_1561 or dwd:DSCW_59070 or cwo:Cwoe_0120 or aab:A4R43_07340 or cei:CEPID_09975 or cei:CEPID_09160 or ypac:CEW88_06125

2. 3-oxo-dodecanoyl-[acyl-carrier protein] synthase, EC 2.3.1.179, 2.3.1.180, 2.3.1.41
   Decanoyl-ACP + Malonyl-acyl-carrierprotein- ⇌ CO2 + 3-oxododecanoyl-acp + ACP  (cytosol)
   Genes: cef:CE0913 or cei:CEPID_09975

3. 3-oxoacyl-[acyl-carrier-protein] synthase, EC 2.3.1.179, 2.3.1.180, 2.3.1.41
   Myristoyl-ACP + Malonyl-acyl-carrierprotein- ⇌ CO2 + 3-oxohexadecanoyl-acp + ACP  (cytosol)
   Genes: cef:CE0913 or cei:CEPID_09975

4. (3R)-3-Hydroxypalmitoyl-[acyl-carrier-protein]:NADP+ oxidoreductase, EC 1.1.1.100, 2.3.1.85, 2.3.1.86
   R-3-hydroxypalmitoyl-acyl-carrierprotein- + NADP + 2 H+ ⇌ NADPH + 3-oxohexadecanoyl-acp  (cytosol)
   Genes: cef:CE0913 or scc:Spico_1561 or dwd:DSCW_59070 or cwo:Cwoe_0120 or aab:A4R43_07340 or cei:CEPID_09975 or cei:CEPID_09160 or ypac:CEW88_06125

5. Acetoacetyl-[Acyl-Carrier Protein] Synthase, EC 2.3.1.179, 2.3.1.180, 2.3.1.41
   Acetyl-ACP + Malonyl-acyl-carrierprotein- ⇌ Acetoacetyl-ACP + CO2 + ACP  (cytosol)
   Genes: cef:CE0913 or cei:CEPID_09975

6. (3R)-3-Hydroxybutanoyl-[acyl-carrier protein]:NADP+ oxidoreductase, EC 1.1.1.100, 2.3.1.85, 2.3.1.86
   (R)-3-Hydroxybutanoyl-[acyl-carrier protein] + NADP ⇌ NADPH + Acetoacetyl-ACP  (cytosol)
   Genes: cef:CE0913 or scc:Spico_1561 or dwd:DSCW_59070 or cwo:Cwoe_0120 or aab:A4R43_07340 or cei:CEPID_09975 or cei:CEPID_09160 or ypac:CEW88_06125

7. 3-Oxoacyl-[Acyl-Carrier-Protein] Synthase Homolog, EC 2.3.1.-, 2.3.1.179, 2.3.1.41
   hexadecanoyl-acp + H+ + Malonyl-acyl-carrierprotein- ⇌ 3-Oxostearoyl-[acp] + CO2 + ACP  (cytosol)
   Genes: cef:CE0913 or cei:CEPID_09975

8. Beta-Ketoacyl-Acp Synthetase, EC 2.3.1.179, 2.3.1.180, 2.3.1.41
   Dodecanoyl-ACP + Malonyl-acyl-carrierprotein- ⇌ CO2 + 3-oxotetradecanoyl-acp + ACP  (cytosol)
   Genes: cef:CE0913 or cei:CEPID_09975

9. 3-Oxo-Meristoyl-[Acyl-Carrier Protein] Reductase, EC 1.1.1.100, 2.3.1.85, 2.3.1.86
   HMA + NADP ⇌ 3-oxotetradecanoyl-acp + NADPH  (cytosol)
   Genes: cef:CE0913 or scc:Spico_1561 or dwd:DSCW_59070 or cwo:Cwoe_0120 or aab:A4R43_07340 or cei:CEPID_09975 or cei:CEPID_09160 or ypac:CEW88_06125

10. FabD, EC 2.3.1.39, 2.3.1.85, 2.3.1.86
   Malonyl-CoA + H+ + ACP ⇌ CoA + Malonyl-acyl-carrierprotein-  (cytosol)
   Genes: cef:CE0913 or cei:CEPID_09975

11. 3-oxo-decanoyl-[acyl-carrier protein] synthase, EC 2.3.1.179, 2.3.1.180, 2.3.1.41
   Octanoyl-ACP + Malonyl-acyl-carrierprotein- ⇌ 3-oxodecanoyl-acp + CO2 + ACP  (cytosol)
   Genes: cef:CE0913 or cei:CEPID_09975

12. (3R)-3-Hydroxydecanoyl-[acyl-carrier-protein]:NADP+ oxidoreductase, EC 1.1.1.100, 2.3.1.85, 2.3.1.86
   (R)-3-Hydroxydecanoyl-[acyl-carrier protein] + NADP ⇌ NADPH + H+ + 3-oxodecanoyl-acp  (cytosol)
   Genes: cef:CE0913 or scc:Spico_1561 or dwd:DSCW_59070 or cwo:Cwoe_0120 or aab:A4R43_07340 or cei:CEPID_09975 or cei:CEPID_09160 or ypac:CEW88_06125

13. 3-oxoacyl-[acyl-carrier-protein] synthase III, beta-ketoacyl-ACP synthase III / 3-ketoacyl-acyl carrier protein synthase III (KAS III), EC 2.3.1.179, 2.3.1.180, 2.3.1.38
   Acetyl-CoA + ACP ⇌ CoA + Acetyl-ACP  (cytosol)
   Genes: cef:CE0913 or cei:CEPID_09975

14. 3-oxo-hexanoyl-[acyl-carrier protein] synthase, EC 2.3.1.179, 2.3.1.180, 2.3.1.41
   Butyryl-ACP + Malonyl-acyl-carrierprotein- ⇌ 3-Oxohexanoyl-[acp] + CO2 + ACP  (cytosol)
   Genes: cef:CE0913 or cei:CEPID_09975

15. 3-Hydroxyhexanoyl-[Acyl-Carrier Protein] Reductase, EC 1.1.1.100, 2.3.1.85, 2.3.1.86
   NADP + D-3-Hydroxyhexanoyl-[acp] ⇌ NADPH + 3-Oxohexanoyl-[acp]  (cytosol)
   Genes: cef:CE0913 or scc:Spico_1561 or dwd:DSCW_59070 or cwo:Cwoe_0120 or aab:A4R43_07340 or cei:CEPID_09975 or cei:CEPID_09160 or ypac:CEW88_06125

16. 3-oxo-octanoyl-[acyl-carrier protein] synthase, EC 2.3.1.179, 2.3.1.180, 2.3.1.41
   H+ + Hexanoyl-ACP + Malonyl-acyl-carrierprotein- ⇌ CO2 + 3-oxooctanoyl-acp + ACP  (cytosol)
   Genes: cef:CE0913 or cei:CEPID_09975

17. (3R)-3-Hydroxyoctanoyl-[acyl-carrier-protein]:NADP+ oxidoreductase, EC 1.1.1.100, 2.3.1.85, 2.3.1.86
   (R)-3-Hydroxyoctanoyl-[acyl-carrier protein] + NADP ⇌ 3-oxooctanoyl-acp + NADPH + H+  (cytosol)
   Genes: cef:CE0913 or scc:Spico_1561 or dwd:DSCW_59070 or cwo:Cwoe_0120 or aab:A4R43_07340 or cei:CEPID_09975 or cei:CEPID_09160 or ypac:CEW88_06125

18. Trans Dodec-2-Enoyl-[Acp] Reductase, EC 1.3.1.9, 2.3.1.86
   NAD + Dodecanoyl-ACP ⇌ NADH + 2 H+ + (2E)-Dodecenoyl-[acp]  (cytosol)
   Genes: cef:CE0913 or cei:CEPID_09975

19. Fatty-Acid Synthase, EC 2.3.1.85, 2.3.1.86, 4.2.1.58
   D-3-Hydroxydodecanoyl-[acp] ⇌ H2O + (2E)-Dodecenoyl-[acp]  (cytosol)
   Genes: cef:CE0913 or cei:CEPID_09975

20. 2enoyl-acp reductase (c10:0), EC 1.3.1.9, 2.3.1.86
   Decanoyl-ACP + NAD ⇌ (2E)-Decenoyl-[acp] + NADH + 2 H+  (cytosol)
   Genes: cef:CE0913 or cei:CEPID_09975

21. Fatty-Acid Synthase, EC 2.3.1.85, 2.3.1.86, 4.2.1.58
   (R)-3-Hydroxydecanoyl-[acyl-carrier protein] ⇌ H2O + H+ + (2E)-Decenoyl-[acp]  (cytosol)
   Genes: cef:CE0913 or cei:CEPID_09975

22. Fatty-Acid Synthase, EC 2.3.1.85, 2.3.1.86, 4.2.1.58
   (R)-3-Hydroxyoctanoyl-[acyl-carrier protein] ⇌ H2O + (2E)-Octenoyl-[acp]  (cytosol)
   Genes: cef:CE0913 or cei:CEPID_09975

23. Trans Oct-2-Enoyl-[Acp] Reductase, EC 1.3.1.9, 2.3.1.86
   Octanoyl-ACP + NAD ⇌ NADH + H+ + (2E)-Octenoyl-[acp]  (cytosol)
   Genes: cef:CE0913 or cei:CEPID_09975

24. Fatty-Acid Synthase, EC 2.3.1.85, 2.3.1.86, 4.2.1.59
   HMA ⇌ (2E)-Tetradecenoyl-[acp] + H2O  (cytosol)
   Genes: cef:CE0913 or cei:CEPID_09975

25. C-acyltransferase(decarboxylating, oxoacyl- and enoyl-reducing), EC 1.3.1.9, 2.3.1.86
   NAD + Myristoyl-ACP ⇌ NADH + 2 H+ + (2E)-Tetradecenoyl-[acp]  (cytosol)
   Genes: cef:CE0913 or cei:CEPID_09975

26. 2enoyl-acp reductase (c16:0), EC 1.3.1.9, 2.3.1.86
   NAD + hexadecanoyl-acp ⇌ (2E)-Hexadecenoyl-[acp] + NADH + H+  (cytosol)
   Genes: cef:CE0913 or cei:CEPID_09975

27. Fatty-Acid Synthase, EC 2.3.1.85, 2.3.1.86, 4.2.1.61
   2 H+ + R-3-hydroxypalmitoyl-acyl-carrierprotein- ⇌ H2O + (2E)-Hexadecenoyl-[acp]  (cytosol)
   Genes: cef:CE0913 or cei:CEPID_09975

28. Trans Hex-2-Enoyl-[Acp]-Reductase, EC 1.3.1.9, 2.3.1.86
   Hexanoyl-ACP + NAD ⇌ (2E)-Hexenoyl-[acp] + NADH + H+  (cytosol)
   Genes: cef:CE0913 or cei:CEPID_09975

29. Fatty-Acid Synthase, EC 2.3.1.85, 2.3.1.86, 4.2.1.58
   D-3-Hydroxyhexanoyl-[acp] ⇌ H2O + (2E)-Hexenoyl-[acp]  (cytosol)
   Genes: cef:CE0913 or cei:CEPID_09975

30. 2enoyl-acp reductase (c4:0), EC 1.3.1.9, 2.3.1.86
   Butyryl-ACP + NAD ⇌ But-2-enoyl-[acyl-carrier protein] + NADH + 2 H+  (cytosol)
   Genes: cef:CE0913 or cei:CEPID_09975

31. Crotonoyl-[Acyl-Carrier-Protein] Hydratase, EC 4.2.1.58
   (R)-3-Hydroxybutanoyl-[acyl-carrier protein] ⇌ H2O + But-2-enoyl-[acyl-carrier protein]  (cytosol)
   Genes: cef:CE0913 or cei:CEPID_09975

32. Acyl-Coenzyme A Ligase, EC 6.2.1.3
   Palmitate + ATP + CoA → AMP + Palmitoyl-CoA + PPi + H+  (cytosol)
   Genes: cgl:NCgl0279 or caqu:CAQU_09075 or sma:SAVERM_605 or caqu:CAQU_01320 or aac:Aaci_0286 or thep:DYI95_002145 or psey:GU243_23835

33. ACCOACr, EC 6.4.1.2
   ATP + Acetyl-CoA + H2CO3 → ADP + Phosphate + H+ + Malonyl-CoA  (cytosol)
   Genes: lfr:LC40_0226 or cei:CEPID_02900

Subsystem: Fatty acid biosynthesis